Pathway: Methane metabolism - Acinetobacter colistiniresistens
KEGG pathway acoi00680
Organism: Acinetobacter colistiniresistens (Prokaryotes > Bacteria > other Gammaproteobacteria > Acinetobacter)
Genes are placed on KEGG's reference pathway by orthology. The organism may not use every step.
Class: Metabolism > Energy metabolism

Serine biosynthesis, glycerate-3P => serine (module M00020, complete in this genome):
(1) 3-Phospho-D-glycerate => 3-Phosphonooxypyruvate. 3-Phospho-D-glycerate + NAD+ <=> 3-Phosphonooxypyruvate + NADH + H+ (R01513, EC 1.1.1.95). Catalysed by D-3-phosphoglycerate dehydrogenase / 2-oxoglutarate reductase: serA (NQU59_05215).
(2) 3-Phosphonooxypyruvate => O-Phospho-L-serine. O-Phospho-L-serine + 2-Oxoglutarate <=> 3-Phosphonooxypyruvate + L-Glutamate (R04173, EC 2.6.1.52). Catalysed by phosphoserine aminotransferase: serC (NQU59_16215).
(3) O-Phospho-L-serine => L-Serine. O-Phospho-L-serine + H2O <=> L-Serine + Orthophosphate (R00582, EC 3.1.3.3). Catalysed by phosphoserine phosphatase: serB (NQU59_03820); phosphoserine / homoserine phosphotransferase: thrH (NQU59_07240).

Formaldehyde assimilation, xylulose monophosphate pathway (module M00344, partly present):
(1) Formaldehyde => Glycerone. Reaction R01440. No gene is listed for this step.
(2) Glycerone => Glycerone phosphate. Reaction R01011. No gene is listed for this step.
(3) Glycerone phosphate <=> D-Fructose 1,6-bisphosphate. D-Fructose 1,6-bisphosphate <=> Glycerone phosphate + D-Glyceraldehyde 3-phosphate (R01068, EC 4.1.2.13). Catalysed by fructose-bisphosphate aldolase, class II: fba (NQU59_13915).
(4) D-Fructose 1,6-bisphosphate => D-Fructose 6-phosphate. D-Fructose 1,6-bisphosphate + H2O <=> D-Fructose 6-phosphate + Orthophosphate (R00762, EC 3.1.3.11). Catalysed by fructose-1,6-bisphosphatase I: NQU59_16015.

Further reactions:
* Glycine => L-Serine. 5,10-Methylenetetrahydrofolate + Glycine + H2O <=> Tetrahydrofolate + L-Serine (R00945, EC 2.1.2.1). Catalysed by glycine hydroxymethyltransferase: NQU59_14440.
* 2-Phospho-D-glycerate <=> Phosphoenolpyruvate. 2-Phospho-D-glycerate <=> Phosphoenolpyruvate + H2O (R00658, EC 4.2.1.11). Catalysed by enolase 1/2/3: eno (NQU59_13370).
* Phosphoenolpyruvate => Oxaloacetate. Orthophosphate + Oxaloacetate <=> H2O + Phosphoenolpyruvate + CO2 (R00345, EC 4.1.1.31). Catalysed by phosphoenolpyruvate carboxylase: ppc (NQU59_03605).
* Oxaloacetate => (S)-Malate. (S)-Malate + NAD+ <=> Oxaloacetate + NADH + H+ (R00342, EC 1.1.1.37). Catalysed by malate dehydrogenase: NQU59_00875.
* Acetate <=> Acetyl phosphate. ATP + Acetate <=> ADP + Acetyl phosphate (R00315, EC 2.7.2.1). Catalysed by acetate kinase: NQU59_06020.
* Acetyl phosphate <=> Acetyl-CoA. Acetyl-CoA + Orthophosphate <=> CoA + Acetyl phosphate (R00230, EC 2.3.1.8). Catalysed by phosphate acetyltransferase: pta (NQU59_06015).
* Acetate <=> Acetyl-CoA. ATP + Acetate + CoA <=> AMP + Diphosphate + Acetyl-CoA (R00235, EC 6.2.1.1). Catalysed by acetyl-CoA synthetase: NQU59_02830, acs (NQU59_04300).
* (2R)-3-Sulfolactate => 3-Sulfopyruvate. (2R)-3-Sulfolactate + NAD+ <=> 3-Sulfopyruvate + NADH + H+ (R07136, EC 1.1.1.37). Catalysed by malate dehydrogenase: NQU59_00875.
* L-Serine => 5,10-Methylenetetrahydromethanopterin. L-Serine + 5,6,7,8-Tetrahydromethanopterin <=> 5,10-Methylenetetrahydromethanopterin + Glycine + H2O (R09099, EC 2.1.2.1). Catalysed by glycine hydroxymethyltransferase: NQU59_14440.
* 2-Phospho-D-glycerate <=> 3-Phospho-D-glycerate (R01518, EC 5.4.2.12). Catalysed by 2,3-bisphosphoglycerate-independent phosphoglycerate mutase: gpmI (NQU59_02120).
* Pyruvate => Phosphoenolpyruvate. ATP + Pyruvate + H2O <=> AMP + Phosphoenolpyruvate + Orthophosphate (R00199, EC 2.7.9.2). Catalysed by pyruvate, water dikinase: ppsA (NQU59_15350).
* S-(Hydroxymethyl)glutathione => S-Formylglutathione. S-(Hydroxymethyl)glutathione + NAD+ <=> S-Formylglutathione + NADH + H+ (R06983, EC 1.1.1.284). Catalysed by S-(hydroxymethyl)glutathione dehydrogenase / alcohol dehydrogenase: NQU59_13250.
* S-Formylglutathione => Formate. S-Formylglutathione + H2O <=> Formate + Glutathione (R00527, EC 3.1.2.12). Catalysed by S-formylglutathione hydrolase: fghA (NQU59_18440).

Modules complete in this genome:
* Serine biosynthesis, glycerate-3P => serine (M00020)
